MapMan bin: RNA biosynthesis > RNA polymerase II-dependent transcription > transcription co-activation > MEDIATOR complex > head module > component MED19
Species: Physcomitrium patens
Database: MapMan bin assignment (PLAZA 5.0)
Identifier: 15.3.4.4.1.6
Parent bin: RNA biosynthesis > RNA polymerase II-dependent transcription > transcription co-activation > MEDIATOR complex > head module

Genes assigned to this bin (4):
LOC112279118, LOC112285753, LOC112288757, LOC112294451
